Transferases: transferring nitrogenous groups (EC 2.6) in the metabolic network rhea_PROMA of Prochlorococcus marinus (strain SARG / CCMP1375 / SS120)

- pyridoxine 5'-phosphate synthase: 3-amino-2-oxopropyl phosphate + 1-deoxy-D-xylulose 5-phosphate <=> H(+) + pyridoxine 5'-phosphate + phosphate + 2 H2O [generic compartment 1]. Genes: Pro_1089. EC 2.6.99.2
- acetylornithine transaminase: N-acetyl-L-glutamate 5-semialdehyde + L-glutamate <=> 2-oxoglutarate + N(2)-acetyl-L-ornithine [generic compartment 1]. Genes: Pro_1375. EC 2.6.1.11
- LL-diaminopimelate aminotransferase: 2-oxoglutarate + (2S,6S)-2,6-diaminopimelate <=> H(+) + (S)-2,3,4,5-tetrahydrodipicolinate + L-glutamate + H2O [generic compartment 1]. Genes: Pro_1655. EC 2.6.1.83
